EMBL GEMs Pontibacter indicus LP100: Citric Acid Cycle
Organism: Pontibacter indicus LP100
11 reactions and 14 genes.
The model file names no subsystems; reactions are grouped by the subsystem or pathway that their identifiers have in BiGG, VMH, KEGG or MetaCyc, so a group may be only a fragment of its pathway.

reaction | equation | compartment | EC | gene rule | PMID
Oxoglutarate dehydrogenase (dihydrolipoamide S-succinyltransferase) | CoA + S Succinyldihydrolipoamide → Succinyl-CoA + Dihydrolipoamide | cytosol | 2.3.1.61 | WP_076669979.1 or WP_076672419.1 | -
Succinyl-CoA synthetase (ADP-forming) | ATP + CoA + Succinate ⇌ ADP + Phosphate + Succinyl-CoA | cytosol | 6.2.1.5 | WP_076667235.1 and WP_076671821.1 | -
Fumarase | Fumarate + H2O ⇌ L-Malate | cytosol | 4.2.1.2 | WP_076668348.1 | -
Malate dehydrogenase | L-Malate + NAD+ ⇌ H+ + NADH + Oxaloacetate | cytosol | 1.1.1.37 | WP_076669307.1 or WP_076671984.1 | -
Citrate synthase | Acetyl-CoA + H2O + Oxaloacetate → Citrate + CoA + H+ | cytosol | 2.3.3.3 | WP_076666418.1 | -
Aconitase | Citrate ⇌ Isocitrate | cytosol | 4.2.1.3 | WP_076667269.1 | -
Isocitrate dehydrogenase (NADP) | Isocitrate + NADP+ ⇌ 2-Oxoglutarate + CO2 + NADPH | cytosol | 1.1.1.42 | WP_076671554.1 | -
2-Oxogluterate dehydrogenase | 2-Oxoglutarate + CoA + NAD+ → CO2 + NADH + Succinyl-CoA | cytosol | 2.3.1.61 | WP_076672418.1 and WP_076672419.1 and WP_076672420.1 | -
2 oxoglutarate decarboxylase | 2-Oxoglutarate + H+ → CO2 + Succinic semialdehyde | cytosol | 4.1.1.71 | WP_076665845.1 or WP_076672420.1 | -
Malate dehydrogenase (ubiquinone 8 as acceptor) | L-Malate + Ubiquinone-8 → Oxaloacetate + Ubiquinol-8 | cytosol | - | WP_076665980.1 | -
Malate dehydrogenase (menaquinone 8 as acceptor) | L-Malate + Menaquinone 8 → Menaquinol 8 + Oxaloacetate | cytosol | - | WP_076665980.1 | -

Genes: WP_076667269.1, WP_076669979.1, WP_076672419.1, WP_076672418.1, WP_076672420.1, WP_076666418.1, WP_076668348.1, WP_076671554.1, WP_076669307.1, WP_076671984.1, WP_076665980.1, WP_076665845.1, WP_076667235.1, WP_076671821.1